Organism: Malus domestica
Source: MapMan bin assignment (PLAZA 5.0)

Component VPS23 (2):
MD00G1152100, MD02G1270800

Component VPS28 (2):
MD05G1324500, MD10G1302300

Component VPS37 (2):
MD12G1102900, MD14G1097000

Auxiliary VPS23-interacting component SH3P2 (5):
MD05G1056500, MD08G1020900, MD10G1064500, MD15G1017700, MD15G1018500

MapMan bin: Vesicle trafficking > endocytic trafficking > ESCRT-mediated sorting > ESCRT-I complex
Identifier: 22.4.1.1
Parent bin: Vesicle trafficking > endocytic trafficking > ESCRT-mediated sorting
Child terms with annotated genes: Vesicle trafficking > endocytic trafficking > ESCRT-mediated sorting > ESCRT-I complex > component VPS23 (2); Vesicle trafficking > endocytic trafficking > ESCRT-mediated sorting > ESCRT-I complex > component VPS28 (2); Vesicle trafficking > endocytic trafficking > ESCRT-mediated sorting > ESCRT-I complex > component VPS37 (2); Vesicle trafficking > endocytic trafficking > ESCRT-mediated sorting > ESCRT-I complex > auxiliary VPS23-interacting component SH3P2 (5)
